Phosphotransferase system (PTS) - Mycoplasmopsis canis PG 14
KEGG pathway mck02060
Organism: Mycoplasmopsis canis PG 14 (Prokaryotes > Bacteria > Mycoplasmatota > Mycoplasmopsis)
Projected from a reference pathway through KEGG orthologs, so not all of it need apply to this organism.
Class: Environmental Information Processing > Membrane transport

## Interactions and regulation (reference wiring, genes placed by orthology)
Key: -> activation, -| inhibition, => induced expression, =| repressed expression, --- binding, -+- dissociation, ..> indirect effect, -/- lost interaction, ... state change.
AXW82_01460 [ptsI] -> AXW82_00450 [ptsH] (phosphorylation)
AXW82_00450 [ptsH] -> AXW82_02265 [crr]; AXW82_01435 [nagE] (phosphorylation)
AXW82_02265 [crr] is linked to D-Glucose 6-phosphate (relation type not given)
AXW82_01435 [nagE] is linked to N-Acetyl-D-glucosamine 6-phosphate (relation type not given)
AXW82_02265 [crr] is linked to Maltose 6'-phosphate/D-Glucose 6-phosphate (relation type not given)
AXW82_02265 [crr] is linked to Arbutin 6-phosphate/Salicin 6-phosphate/6-Phospho-beta-D-glucosyl-(1,4)-D-glucose (relation type not given)
AXW82_02265 [crr] is linked to N-Acetylmuramic acid 6-phosphate (relation type not given)
AXW82_02265 [crr] is linked to alpha,alpha'-Trehalose 6-phosphate (relation type not given)
AXW82_00450 [ptsH] -> AXW82_02490 [fruA] (phosphorylation)
D-Glucose is linked to AXW82_02265 [crr] (relation type not given)
AXW82_02485 [fruK] is linked to beta-D-Fructose 1,6-bisphosphate (relation type not given)
N-Acetyl-D-glucosamine is linked to AXW82_01435 [nagE] (relation type not given)
Maltose/D-Glucose is linked to AXW82_02265 [crr] (relation type not given)
Arbutin/Salicin/Cellobiose is linked to AXW82_02265 [crr] (relation type not given)
alpha,alpha-Trehalose is linked to AXW82_02265 [crr] (relation type not given)
N-Acetylmuramate is linked to AXW82_02265 [crr] (relation type not given)

## Genes
AXW82_01460: phosphoenolpyruvate--protein phosphotransferase [K08483; EC 2.7.3.9]
AXW82_00450: phosphocarrier protein HPr [K02784]
AXW82_02265: PTS sugar transporter subunit IIABC [K02777; EC 2.7.1.-]
AXW82_01435: PTS glucose transporter subunit IIABC [K02804; EC 2.7.1.193]
AXW82_02490: fructose permease IIC protein [K02770; EC 2.7.1.202]
AXW82_02485: 1-phosphofructokinase [K00882; EC 2.7.1.56]
